Receptor: Npy1r
Organism: Rattus norvegicus
Protein name: Neuropeptide Y receptor type 1

Ligands in cell-cell communication lists:
- Npy (Pro-neuropeptide Y): listed by ConnectomeDB2025; inferred from the human pair; PMID 15966750, 35165283
- Ppy (Pancreatic polypeptide prohormone): listed by ConnectomeDB2025; inferred from the human pair; PMID 15966750
- Pyy (Peptide YY): listed by ConnectomeDB2025; inferred from the human pair; PMID 12665544